# Protein homeostasis > protein quality control > mitochondrial Hsp70 chaperone system > nucleotide exchange factor (MGE)

Organism: Miscanthus sinensis
Source: MapMan bin assignment (PLAZA 5.0)

Genes assigned to this bin (3):
- Misin04G144800
- Misin03G130000
- Misin13G079000

Identifier: 19.1.3.3
Parent bin: Protein homeostasis > protein quality control > mitochondrial Hsp70 chaperone system
